Phosphatidylglycerol biosynthesis in Cryptococcus neoformans H99

Class: Phospholipid metabolism. Proteins placed by automatic annotation (unreviewed entries).

Sub-pathway: phosphatidylglycerol from CDP-diacylglycerol
Step 1 of 2: CDP-diacylglycerol--glycerol-3-phosphate 1-phosphatidyltransferase (EC 2.7.8.5). Genes: CNAG_02844 (J9VML8)
  a CDP-1,2-diacyl-sn-glycerol + sn-glycerol 3-phosphate = a 1,2-diacyl-sn-glycero-3-phospho-(1'-sn-glycero-3'-phosphate) + CMP + H(+) [RHEA:12593]
